Cell cycle organisation > cytokinesis > cell-plate formation > SNARE cell-plate vesicle fusion complex > Qa-SNARE component KNOLLE
Vanilla planifolia, MapMan bin assignment (PLAZA 5.0)

Identifier: 13.4.2.3.1
Parent bin: Cell cycle organisation > cytokinesis > cell-plate formation > SNARE cell-plate vesicle fusion complex

Genes assigned to this bin (1):
- HPP92_001212
